LOC103860559 targets
Brassica rapa, PlantRegMap

Product: transcription factor TCP5
Method: promoter motif matches that lie in conserved elements or pass the FunTFBS conservation filter

Targets with a functional binding site (FunTFBS) (10):
LOC103835530, LOC103840196, LOC103844881, LOC103846752, LOC103853281, LOC103861694, LOC103867162, LOC103867914, LOC103874145, TRNAI-UAU

Targets with a motif in a conserved element (187):
LOC103869873, LOC103844796, LOC103862653, LOC103870791, LOC103869607, LOC103874201, LOC103872727, LOC103840483, LOC103836694, LOC103835097, LOC103854682, LOC103846502, LOC103843753, LOC103838194, LOC103851688, LOC103864753, LOC103840396, LOC103832500, LOC103874359, LOC103831634, LOC103831002, LOC103872528, LOC103844673, LOC103847514, LOC103864664,
LOC103839000, LOC103841998, LOC103836616, LOC103861403, LOC103859446, LOC103836542, LOC103866820, LOC103848457, LOC103846045, LOC103874534, LOC103874822, LOC103863924, LOC103832503, LOC103871652, LOC103871193, LOC103866482, LOC103836134, LOC103828025, LOC103828429, LOC103868005, LOC103842791, LOC103850507, LOC103831529, LOC103829245, LOC103848114,
LOC103835762, LOC103854982, LOC103839184, LOC103865430, LOC103855508, LOC103864898, LOC103843744, LOC103842910, LOC103850606, LOC103849101, LOC103835456, LOC103860594, LOC103831995, LOC103832022, LOC103867249, LOC103827730, TRNAA-CGC, TRNAQ-CUG, LOC103835907, LOC103871794, LOC103865887, LOC103835147, LOC103845359, LOC103865897, LOC103871045,
LOC103849475, LOC103875248, LOC103871747, LOC103869673, LOC103855435, LOC103851801, LOC103856086, LOC103862460, LOC103857285, LOC103874572, LOC103850607, LOC103843355, LOC103857045, LOC103862378, LOC103841220, LOC103837136, LOC103866348, LOC103855714, LOC103834643, LOC103842414, LOC103871298, LOC103855994, LOC103830788, LOC103859719, LOC103874705,
LOC103835460, LOC103862496, LOC103855775, LOC103856486, LOC103857259, LOC103859511, LOC103832236, LOC103852304, LOC103859509, LOC103845328, LOC103855777, LOC103855257, LOC103864328, LOC103866914, LOC103845224, LOC103850861, LOC103842104, LOC103833894, LOC103828365, LOC103852552, LOC103873166, LOC103847302, LOC103840704, LOC103857167, LOC103871189,
LOC103843667, LOC103838175, LOC103834388, LOC103850456, LOC103843457, LOC103833412, LOC103865256, LOC103828682, LOC103871209, LOC103854126, LOC103852049, LOC103863915, LOC103835664, LOC103836693, LOC103871758, LOC103831132, LOC103846673, TRNAR-CCU, LOC103842698, LOC103854869, LOC103861904, LOC103837742, LOC103872414, LOC103840793, LOC103842810,
LOC103874498, LOC103827546, LOC103857801, LOC103846339, LOC103872278, LOC103860578, LOC103847369, LOC103874252, LOC103871591, LOC103830960, LOC103866999, LOC103829396, LOC103830934, LOC103870103, LOC103840141, LOC103858147, LOC103845257, LOC103870073, LOC103871973, LOC103870323, LOC103862268, LOC103872497, LOC103870318, LOC103830542, LOC103855713,
LOC103840911, LOC103872316, LOC103836259, LOC103870568, LOC103861436, LOC103873800, LOC103836136, LOC103846950, LOC103872628, LOC103860664, LOC103832499, LOC103845931
